Homologous recombination - Thiomicrospira cyclica
KEGG pathway tcy03440
Organism: Thiomicrospira cyclica (Prokaryotes > Bacteria > other Gammaproteobacteria > Thiomicrospira)
The steps and any description are KEGG's general ones. This genome's genes are matched to them by orthology.
Class: Genetic Information Processing > Replication and repair

Genes
Thicy_0722: phosphoesterase RecJ domain protein [K07462; EC 3.1.-.-]
Thicy_0164: single-strand binding protein [K03111]
Thicy_1646: DNA replication and repair protein recF [K03629]
Thicy_0883: DNA repair protein recO [K03584]
Thicy_1309: Recombination protein recR [K06187]
Thicy_0502: Protein recA [K03553]
Thicy_1586: DNA polymerase I [K02335; EC 2.7.7.7]
Thicy_1022: Holliday junction ATP-dependent DNA helicase ruvA [K03550]
Thicy_1021: Holliday junction ATP-dependent DNA helicase ruvB [K03551; EC 5.6.2.4]
Thicy_1023: Crossover junction endodeoxyribonuclease ruvC [K01159; EC 3.1.21.10]
Thicy_0042: ATP-dependent DNA helicase RecG [K03655; EC 5.6.2.4]
Thicy_0526: exodeoxyribonuclease V, beta subunit [K03582; EC 3.1.11.5]
Thicy_0527: exodeoxyribonuclease V, gamma subunit [K03583; EC 3.1.11.5]
Thicy_0525: exodeoxyribonuclease V, alpha subunit [K03581; EC 3.1.11.5]
Thicy_0873: DNA polymerase III, alpha subunit [K02337; EC 2.7.7.7]
Thicy_0002: DNA polymerase III, beta subunit [K02338; EC 2.7.7.7]
Thicy_1311: DNA polymerase III, subunits gamma and tau [K02343; EC 2.7.7.7]
Thicy_1387: DNA polymerase III, delta subunit [K02340; EC 2.7.7.7]
Thicy_1136: DNA polymerase III, delta prime subunit [K02341; EC 2.7.7.7]
Thicy_0561: DNA polymerase III, epsilon subunit [K02342; EC 2.7.7.7]
Thicy_0840: DNA polymerase III, epsilon subunit [K02342; EC 2.7.7.7]
Thicy_0868: Exonuclease RNase T and DNA polymerase III [K02342; EC 2.7.7.7]
Thicy_1434: DNA polymerase III chi subunit, HolC [K02339; EC 2.7.7.7]
Thicy_1443: primosomal protein N' [K04066; EC 5.6.2.4]
